EMBL GEMs Asticcacaulis taihuensis CGMCC 1 3431: Nucleotide Salvage Pathway
Organism: Asticcacaulis taihuensis CGMCC 1 3431
71 reactions and 41 genes.
The model file names no subsystems; reactions are grouped by the subsystem or pathway that their identifiers have in BiGG, VMH, KEGG or MetaCyc, so a group may be only a fragment of its pathway.

1. Adenosine deaminase, EC 3.5.4.4
   Adenosine + H+ + H2O -> Inosine + Ammonium  (cytosol)
   Genes: WP_090644666.1

2. Insosine kinase, EC 2.7.1.73
   ATP + Inosine -> ADP + H+ + IMP  (cytosol)

3. Adenylate kinase, EC 2.7.4.3
   AMP + ATP <-> 2 ADP  (cytosol)
   Genes: WP_090650550.1

4. Adentylate kinase (GTP), EC 2.7.4.4
   AMP + GTP <-> ADP + GDP  (cytosol)
   Genes: WP_090650550.1

5. Adenylate cyclase, EC 4.6.1.1
   ATP -> CAMP + Diphosphate  (cytosol)

6. 3',5'-cyclic-nucleotide phosphodiesterase, EC 3.1.4.53
   CAMP + H2O -> AMP + H+  (cytosol)
   Genes: WP_090648746.1

7. Adenosine kinase, EC 2.7.1.74
   Adenosine + ATP -> ADP + AMP + H+  (cytosol)
   Genes: WP_090650550.1 or WP_090650760.1

8. AMP nucleosidase, EC 3.2.2.4
   AMP + H2O -> Adenine + Alpha-D-Ribose 5-phosphate  (cytosol)
   Genes: WP_090649127.1

9. Adenine deaminase, EC 3.5.4.2
   Adenine + H+ + H2O -> Hypoxanthine + Ammonium  (cytosol)
   Genes: WP_090647701.1

10. Hypoxanthine dehydrogenase, EC 1.17.1.4
   H2O + Hypoxanthine + NAD+ -> H+ + NADH + Xanthine  (cytosol)
   Genes: WP_090647038.1 or WP_090647042.1

11. Xanthine dehydrogenase, EC 1.17.1.4
   H2O + NAD+ + Xanthine -> H+ + NADH + Urate  (cytosol)
   Genes: WP_090647038.1 or WP_090647042.1

12. Hypoxanthine phosphoribosyltransferase (Hypoxanthine), EC 2.4.2.8
   Hypoxanthine + 5-Phospho-alpha-D-ribose 1-diphosphate -> IMP + Diphosphate  (cytosol)
   Genes: WP_090649424.1

13. Purine-nucleoside phosphorylase (Deoxyinosine), EC 2.4.2.4
   Deoxyinosine + Phosphate <-> 2-Deoxy-D-ribose 1-phosphate + Hypoxanthine  (cytosol)

14. Purine-nucleoside phosphorylase (Deoxyadenosine), EC 2.4.2.1
   Deoxyadenosine + Phosphate <-> 2-Deoxy-D-ribose 1-phosphate + Adenine  (cytosol)

15. ATP amine hydrolysis (spontaneous), EC 3.5.4.18
   ATP + H+ + H2O -> ITP + Ammonium  (cytosol)
   Genes: none (spontaneous)

16. Adentylate kinase (ITP)
   AMP + ITP <-> ADP + IDP  (cytosol)
   Genes: WP_090650550.1

17. Nucleoside triphosphate pyrophosphorylase (itp), EC 3.6.1.8
   H2O + ITP -> H+ + IMP + Diphosphate  (cytosol)
   Genes: WP_090649796.1

18. Cytosine deaminase, EC 3.5.4.1
   Cytosine + H+ + H2O -> Ammonium + Uracil  (cytosol)
   Genes: WP_090644469.1

19. Pyrimidine oxygenase
   H+ + NADH + O2 + Uracil -> NAD+ + Ureidoacrylate peracid  (cytosol)

20. Peroxyureidoacrylate hydrolase, EC 3.5.1.110
   H2O + Ureidoacrylate peracid -> Carbamate + H+ + Peroxyaminoacrylate  (cytosol)
   Genes: WP_090650411.1

21. Carbamate deaminase, EC 4.2.1.104
   Carbamate + 2 H+ -> CO2 + Ammonium  (cytosol)
   Genes: none (spontaneous)

22. Peroxyaminoacrylate reductase
   NADH + Peroxyaminoacrylate -> 3-Aminoacrylate + H2O + NAD+  (cytosol)
   Genes: WP_090643219.1

23. 3-aminoacrylate hydrolase, EC 3.5.1.-
   3-Aminoacrylate + H+ + H2O -> Malonate semialdehyde + Ammonium  (cytosol)
   Genes: WP_090648249.1

24. Cytidylate kinase (CMP), EC 2.7.4.25
   ATP + CMP <-> ADP + CDP  (cytosol)
   Genes: WP_090646981.1

25. Nucleoside-diphosphate kinase (ATP:CDP), EC 2.7.4.6
   ATP + CDP <-> ADP + CTP  (cytosol)
   Genes: WP_090642879.1 or WP_090650550.1

26. Nucleoside triphosphate pyrophosphorylase (ctp), EC 3.6.1.8
   CTP + H2O -> CMP + H+ + Diphosphate  (cytosol)
   Genes: WP_090643143.1 or WP_090643507.1 or WP_090646807.1

27. Ribonucleoside triphosphate reductase  CTP, EC 1.17.4.2
   CTP + Reduced thioredoxin -> DCTP + H2O + Oxidized thioredoxin  (cytosol)
   Genes: WP_090649051.1

28. Nucleoside-diphosphate kinase (ATP:dCDP), EC 2.7.4.6
   ATP + DCDP <-> ADP + DCTP  (cytosol)
   Genes: WP_090642879.1 or WP_090650550.1

29. Nucleoside triphosphate pyrophosphorylase (dctp), EC 3.6.1.65
   DCTP + H2O -> DCMP + H+ + Diphosphate  (cytosol)
   Genes: WP_090643143.1 or WP_090643507.1 or WP_090646807.1

30. Cytidylate kinase (dCMP), EC 2.7.4.25
   ATP + DCMP <-> ADP + DCDP  (cytosol)
   Genes: WP_090646981.1

31. Ribonucleoside-diphosphate reductase (CDP), EC 1.17.4.1
   CDP + Reduced thioredoxin -> DCDP + H2O + Oxidized thioredoxin  (cytosol)
   Genes: WP_090650047.1

32. Deoxyadenosine deaminase, EC 3.5.4.4
   Deoxyadenosine + H+ + H2O -> Deoxyinosine + Ammonium  (cytosol)
   Genes: WP_090644666.1

33. Diguanylate cyclase
   2 GTP -> 2 Diphosphate + Cyclic diguanosine monophosphate  (cytosol)
   Genes: WP_090642987.1 or WP_090643384.1 or WP_090643936.1 or WP_090646053.1 or WP_090647419.1 or WP_090648010.1 or WP_090649460.1 or WP_090650441.1 or WP_090650934.1

34. GTP amine hydrolysis (spontaneous)
   GTP + H+ + H2O -> Ammonium + XTP  (cytosol)
   Genes: none (spontaneous)

35. Nucleoside triphosphate pyrophosphorylase (xtp), EC 3.6.1.66
   H2O + XTP -> H+ + Diphosphate + Xanthosine 5'-phosphate  (cytosol)
   Genes: WP_090649796.1

36. Guanine phosphoribosyltransferase, EC 2.4.2.8
   Guanine + 5-Phospho-alpha-D-ribose 1-diphosphate -> GMP + Diphosphate  (cytosol)
   Genes: WP_090649424.1

37. Guanylate kinase (GMP:ATP), EC 2.7.4.8
   ATP + GMP <-> ADP + GDP  (cytosol)
   Genes: WP_090642846.1

38. Linear diguanylate phosphodiesterase
   H2O + 5-Phosphoguanylyl(3->5)guanosine -> 2 GMP + H+  (cytosol)

39. Nucleoside-diphosphate kinase (ATP:GDP), EC 2.7.4.6
   ATP + GDP <-> ADP + GTP  (cytosol)
   Genes: WP_090642879.1 or WP_090650550.1

40. Nucleoside-diphosphate kinase (ATP:UDP), EC 2.7.4.6
   ATP + UDP <-> ADP + UTP  (cytosol)
   Genes: WP_090642879.1 or WP_090650550.1

41. Nucleoside triphosphate pyrophosphorylase (utp), EC 3.6.1.8
   H2O + UTP -> H+ + Diphosphate + UMP  (cytosol)
   Genes: WP_090643143.1

42. 5'-nucleotidase (UMP), EC 3.1.3.5
   H2O + UMP -> Phosphate + Uridine  (cytosol)
   Genes: WP_090645103.1

43. Uridine kinase  ATPUridine, EC 2.7.1.48
   ATP + Uridine -> ADP + H+ + UMP  (cytosol)
   Genes: WP_090647847.1

44. UMP kinase, EC 2.7.4.4
   ATP + UMP <-> ADP + UDP  (cytosol)
   Genes: WP_090645948.1 or WP_090646981.1

45. Uridine kinase (GTP:Uridine), EC 2.7.1.48
   GTP + Uridine -> GDP + H+ + UMP  (cytosol)
   Genes: WP_090647847.1

46. Ribonucleoside triphosphate reductase  UTP, EC 1.17.4.2
   Reduced thioredoxin + UTP -> DUTP + H2O + Oxidized thioredoxin  (cytosol)
   Genes: WP_090649051.1

47. DUTP diphosphatase, EC 3.6.1.23
   DUTP + H2O -> DUMP + H+ + Diphosphate  (cytosol)
   Genes: WP_090650922.1

48. Thymidylate synthase, EC 2.1.1.45
   DUMP + 5,10-Methylenetetrahydrofolate -> 7,8-Dihydrofolate + DTMP  (cytosol)
   Genes: WP_090645687.1

49. DTMP kinase, EC 2.7.4.9
   ATP + DTMP <-> ADP + DTDP  (cytosol)
   Genes: WP_090643036.1

50. Nucleoside-diphosphate kinase (ATP:dTDP), EC 2.7.4.6
   ATP + DTDP <-> ADP + DTTP  (cytosol)
   Genes: WP_090642879.1 or WP_090650550.1

51. Nucleoside triphosphate pyrophosphorylase (dttp), EC 3.6.1.19
   DTTP + H2O -> DTMP + H+ + Diphosphate  (cytosol)
   Genes: WP_090643143.1

52. Nucleoside-diphosphate kinase (ATP:dUDP), EC 2.7.4.6
   ATP + DUDP <-> ADP + DUTP  (cytosol)
   Genes: WP_090642879.1 or WP_090650550.1

53. Nicotinate-nucleotide adenylyltransferase, EC 2.7.7.18
   ATP + H+ + Nicotinate D-ribonucleotide <-> Deamino-NAD+ + Diphosphate  (cytosol)
   Genes: WP_090647195.1 or WP_090648769.1

54. 5'-nucleotidase (CMP), EC 3.1.3.91
   CMP + H2O -> Cytidine + Phosphate  (cytosol)
   Genes: WP_090645103.1

55. ATP:cytidine 5'-phosphotransferase, EC 2.7.1.48
   ATP + Cytidine -> ADP + CMP + H+  (cytosol)
   Genes: WP_090647847.1

56. Cytidine kinase (GTP), EC 2.7.1.48
   Cytidine + GTP -> CMP + GDP + H+  (cytosol)
   Genes: WP_090647847.1

57. Nucleoside triphosphate pyrophosphorylase (gtp), EC 3.6.1.8
   GTP + H2O -> GMP + H+ + Diphosphate  (cytosol)
   Genes: WP_090643143.1 or WP_090646807.1 or WP_090648538.1

58. Nucleoside triphosphate pyrophosphorylase (atp), EC 3.6.1.8
   ATP + H2O -> AMP + H+ + Diphosphate  (cytosol)
   Genes: WP_090643143.1

59. Ribonucleoside-diphosphate reductase (ADP), EC 1.17.4.1
   ADP + Reduced thioredoxin -> DADP + H2O + Oxidized thioredoxin  (cytosol)
   Genes: WP_090650047.1

60. Deoxyadenylate kinase, EC 2.7.4.3
   ATP + DAMP <-> ADP + DADP  (cytosol)
   Genes: WP_090650550.1

61. Nucleoside-diphosphate kinase (ATP:dADP), EC 2.7.4.6
   ATP + DADP <-> ADP + DATP  (cytosol)
   Genes: WP_090642879.1 or WP_090650550.1

62. Nucleoside triphosphate pyrophosphorylase (datp), EC 3.6.1.19
   DATP + H2O -> DAMP + H+ + Diphosphate  (cytosol)
   Genes: WP_090643143.1

63. Ribonucleoside-diphosphate reductase (GDP), EC 1.17.4.1
   GDP + Reduced thioredoxin -> DGDP + H2O + Oxidized thioredoxin  (cytosol)
   Genes: WP_090650047.1

64. Deoxyguanylate kinase (dGMP:ATP), EC 2.7.4.8
   ATP + DGMP <-> ADP + DGDP  (cytosol)
   Genes: WP_090642846.1

65. Nucleoside-diphosphate kinase (ATP:dGDP), EC 2.7.4.6
   ATP + DGDP <-> ADP + DGTP  (cytosol)
   Genes: WP_090642879.1 or WP_090650550.1

66. Nucleoside triphosphate pyrophosphorylase (dgtp), EC 3.6.1.19
   DGTP + H2O -> DGMP + H+ + Diphosphate  (cytosol)
   Genes: WP_090643143.1 or WP_090646807.1 or WP_090648538.1

67. Nucleoside triphosphate tripolyhydrolase, EC 3.1.5.1
   DGTP + H2O -> Deoxyguanosine + Inorganic triphosphate  (cytosol)
   Genes: WP_090644135.1

68. Ribonucleoside-diphosphate reductase (UDP), EC 1.17.4.1
   Reduced thioredoxin + UDP -> DUDP + H2O + Oxidized thioredoxin  (cytosol)
   Genes: WP_090650047.1

69. Ribonucleoside triphosphate reductase  ATP, EC 1.17.4.2
   ATP + Reduced thioredoxin -> DATP + H2O + Oxidized thioredoxin  (cytosol)
   Genes: WP_090649051.1

70. Ribonucleoside triphosphate reductase  GTP, EC 1.17.4.2
   GTP + Reduced thioredoxin -> DGTP + H2O + Oxidized thioredoxin  (cytosol)
   Genes: WP_090649051.1

71. Thymidine kinase (ATP:thymidine), EC 2.7.1.21
   ATP + Thymidine -> ADP + DTMP + H+  (cytosol)

Genes: WP_090648249.1, WP_090644666.1, WP_090647701.1, WP_090650550.1, WP_090650760.1, WP_090649127.1, WP_090644469.1, WP_090647847.1, WP_090646981.1, WP_090642846.1, WP_090642987.1, WP_090643384.1, WP_090643936.1, WP_090646053.1, WP_090647419.1, WP_090648010.1, WP_090649460.1, WP_090650441.1, WP_090650934.1, WP_090643036.1, WP_090650922.1, WP_090649424.1, WP_090647038.1, WP_090647042.1, WP_090642879.1, WP_090647195.1, WP_090648769.1, WP_090645103.1, WP_090643143.1, WP_090646807.1, WP_090648538.1, WP_090649796.1, WP_090643507.1, WP_090644135.1, WP_090648746.1, WP_090643219.1, WP_090650047.1, WP_090649051.1, WP_090645687.1, WP_090645948.1, WP_090650411.1